Sopen05g005540 targets
Solanum pennellii, PlantRegMap

Method: promoter scan with the factor's binding motif, no further support

Genes with the motif in their promoter (369):
Sopen00g004610, Sopen00g004880, Sopen00g013760, Sopen01g001380, Sopen01g002230, Sopen01g002290, Sopen01g002720, Sopen01g002840, Sopen01g003000, Sopen01g003020, Sopen01g004760, Sopen01g004920, Sopen01g006980, Sopen01g008240, Sopen01g010430, Sopen01g010960, Sopen01g011690, Sopen01g012000, Sopen01g014190, Sopen01g014620, Sopen01g015740, Sopen01g016030, Sopen01g016170, Sopen01g018140, Sopen01g020020,
Sopen01g023600, Sopen01g024610, Sopen01g026550, Sopen01g027050, Sopen01g027420, Sopen01g027510, Sopen01g027660, Sopen01g030240, Sopen01g030250, Sopen01g031370, Sopen01g035310, Sopen01g035690, Sopen01g036970, Sopen01g037310, Sopen01g038350, Sopen01g039800, Sopen01g040980, Sopen01g041910, Sopen01g043410, Sopen01g044960, Sopen01g046800, Sopen01g048140, Sopen01g048270, Sopen01g049790, Sopen01g051010,
Sopen01g051790, Sopen02g001720, Sopen02g004580, Sopen02g007460, Sopen02g008510, Sopen02g009080, Sopen02g012670, Sopen02g014010, Sopen02g014950, Sopen02g016120, Sopen02g017490, Sopen02g022850, Sopen02g023100, Sopen02g023340, Sopen02g025730, Sopen02g026900, Sopen02g027120, Sopen02g028240, Sopen02g029530, Sopen02g030830, Sopen02g033980, Sopen02g034080, Sopen02g034290, Sopen02g036380, Sopen02g038660,
Sopen03g002860, Sopen03g003510, Sopen03g004860, Sopen03g005300, Sopen03g006570, Sopen03g006820, Sopen03g010050, Sopen03g012370, Sopen03g012580, Sopen03g012660, Sopen03g014340, Sopen03g014430, Sopen03g016670, Sopen03g019000, Sopen03g019680, Sopen03g019750, Sopen03g023010, Sopen03g025890, Sopen03g026570, Sopen03g027690, Sopen03g028080, Sopen03g028350, Sopen03g029320, Sopen03g031640, Sopen03g032080,
Sopen03g032810, Sopen03g035600, Sopen03g036150, Sopen03g036500, Sopen03g037450, Sopen04g001740, Sopen04g002080, Sopen04g002260, Sopen04g003670, Sopen04g004430, Sopen04g005100, Sopen04g005290, Sopen04g005980, Sopen04g005990, Sopen04g009090, Sopen04g011460, Sopen04g012160, Sopen04g012640, Sopen04g017300, Sopen04g017500, Sopen04g019500, Sopen04g020380, Sopen04g022070, Sopen04g022480, Sopen04g022640,
Sopen04g025450, Sopen04g026290, Sopen04g027240, Sopen04g029300, Sopen04g034230, Sopen04g035980, Sopen04g036330, Sopen05g001540, Sopen05g001940, Sopen05g001970, Sopen05g003860, Sopen05g004570, Sopen05g005490, Sopen05g005630, Sopen05g005700, Sopen05g006070, Sopen05g006200, Sopen05g007380, Sopen05g010550, Sopen05g015630, Sopen05g015720, Sopen05g016720, Sopen05g019860, Sopen05g021600, Sopen05g021920,
Sopen05g022300, Sopen05g023660, Sopen05g024920, Sopen05g026070, Sopen05g028390, Sopen05g031390, Sopen05g033300, Sopen05g033380, Sopen06g006000, Sopen06g006500, Sopen06g009360, Sopen06g009510, Sopen06g010870, Sopen06g012860, Sopen06g013910, Sopen06g015000, Sopen06g017830, Sopen06g020150, Sopen06g020470, Sopen06g023040, Sopen06g023520, Sopen06g024830, Sopen06g026570, Sopen06g028290, Sopen06g029760,
Sopen06g031540, Sopen06g033730, Sopen06g033740, Sopen06g034060, Sopen06g034310, Sopen06g034860, Sopen06g035320, Sopen07g001140, Sopen07g001940, Sopen07g002080, Sopen07g005250, Sopen07g007830, Sopen07g008280, Sopen07g008830, Sopen07g011340, Sopen07g011480, Sopen07g012250, Sopen07g015650, Sopen07g018050, Sopen07g018790, Sopen07g019700, Sopen07g019970, Sopen07g021950, Sopen07g022320, Sopen07g023350,
Sopen07g023500, Sopen07g024920, Sopen07g026330, Sopen07g026480, Sopen07g027700, Sopen07g027790, Sopen07g030670, Sopen07g031390, Sopen07g031520, Sopen07g033120, Sopen07g034100, Sopen07g034530, Sopen08g002870, Sopen08g003700, Sopen08g003830, Sopen08g005660, Sopen08g006170, Sopen08g006600, Sopen08g006820, Sopen08g010050, Sopen08g010660, Sopen08g011190, Sopen08g011420, Sopen08g011530, Sopen08g015470,
Sopen08g016330, Sopen08g018270, Sopen08g021630, Sopen08g023870, Sopen08g024180, Sopen08g024620, Sopen08g027900, Sopen08g028100, Sopen08g028400, Sopen08g028740, Sopen08g029450, Sopen08g029860, Sopen08g030360, Sopen08g030990, Sopen09g002230, Sopen09g003200, Sopen09g003690, Sopen09g004810, Sopen09g005130, Sopen09g005620, Sopen09g008860, Sopen09g009750, Sopen09g009920, Sopen09g010270, Sopen09g010440,
Sopen09g010860, Sopen09g013250, Sopen09g013440, Sopen09g013530, Sopen09g014190, Sopen09g014240, Sopen09g014440, Sopen09g015210, Sopen09g015260, Sopen09g015840, Sopen09g021050, Sopen09g021300, Sopen09g021750, Sopen09g022190, Sopen09g022560, Sopen09g022910, Sopen09g023670, Sopen09g023970, Sopen09g024980, Sopen09g025790, Sopen09g027240, Sopen09g027580, Sopen09g029850, Sopen09g029940, Sopen09g031640,
Sopen09g031760, Sopen09g034290, Sopen10g002520, Sopen10g003780, Sopen10g003830, Sopen10g008430, Sopen10g009660, Sopen10g010610, Sopen10g010770, Sopen10g011360, Sopen10g011490, Sopen10g013150, Sopen10g013970, Sopen10g014590, Sopen10g015320, Sopen10g018850, Sopen10g019370, Sopen10g020730, Sopen10g022360, Sopen10g022770, Sopen10g026250, Sopen10g027020, Sopen10g027600, Sopen10g028490, Sopen10g028530,
Sopen10g030680, Sopen10g031010, Sopen10g033830, Sopen10g035030, Sopen11g001410, Sopen11g001550, Sopen11g002440, Sopen11g002720, Sopen11g004500, Sopen11g004560, Sopen11g004860, Sopen11g005270, Sopen11g005340, Sopen11g006450, Sopen11g007090, Sopen11g008260, Sopen11g009780, Sopen11g010220, Sopen11g010660, Sopen11g010670, Sopen11g011600, Sopen11g012230, Sopen11g012520, Sopen11g012980, Sopen11g015870,
Sopen11g016750, Sopen11g017970, Sopen11g020180, Sopen11g021860, Sopen11g023690, Sopen11g024500, Sopen11g024760, Sopen11g025010, Sopen11g027350, Sopen11g028910, Sopen11g029290, Sopen11g030410, Sopen12g001020, Sopen12g001990, Sopen12g003830, Sopen12g004980, Sopen12g005120, Sopen12g005490, Sopen12g008240, Sopen12g009200, Sopen12g011770, Sopen12g012070, Sopen12g012560, Sopen12g014450, Sopen12g014460,
Sopen12g014680, Sopen12g015130, Sopen12g015560, Sopen12g015710, Sopen12g017750, Sopen12g018720, Sopen12g020280, Sopen12g022380, Sopen12g024170, Sopen12g024480, Sopen12g024790, Sopen12g027030, Sopen12g029170, Sopen12g030050, Sopen12g031100, Sopen12g031280, Sopen12g031600, Sopen12g032700, Sopen12g033010
